Organism: Brassica rapa
Source: MapMan bin assignment (PLAZA 5.0)

Genes assigned to this bin (1):
- BraA01t01143Z

MapMan bin: Multi-process regulation > UPR (Unfolded Protein Response) signalling > S1P/S2P-bZIP17/28 pathway > transcription factor protease (S2P)
Identifier: 27.11.2.2
Parent bin: Multi-process regulation > UPR (Unfolded Protein Response) signalling > S1P/S2P-bZIP17/28 pathway
